Polyketide sugar unit biosynthesis in Prevotella timonensis (metagenomic species pangenome msp_0739c)
Subsystem of Gut microbiome atlas model msp_0739c, a genome-scale metabolic model of Prevotella timonensis (metagenomic species pangenome msp_0739c). It holds 3 reactions.
The model file names no subsystems; reactions are grouped by the subsystem or pathway that their identifiers have in BiGG, VMH, KEGG or MetaCyc, so a group may be only a fragment of its pathway.

reaction | equation | compartment | EC | gene rule | PMID
rxn04285 | 2-Oxoglutarate + dTDP-3-amino-3,6-dideoxy-D-glucose -> L-Glutamate + dTDP-3-oxo-6-deoxy-D-glucose | cytosol | 2.6.1.89 | - | -
rxn04288 | 2-Oxoglutarate + dTDP-3-amino-3,4,6-trideoxy-D-glucose -> L-Glutamate + dTDP-3-oxo-4,6-dideoxy-D-glucose | cytosol | 2.6.1.- | - | -
dTDP-4-oxo-2,6-dideoxy-D-glucose:NADP+ 3-oxidoreductase | NADPH + H+ + dTDP-3,4-dioxo-2,6-dideoxy-D-glucose <-> NADP + dTDP-4-oxo-2,6-dideoxy-D-glucose | cytosol | 1.1.1.- | - | -